A KEGG organism pathway
Organism: Vibrio aestuarianus 08_114_4T3 (Prokaryotes > Bacteria > other Gammaproteobacteria > Vibrionales)
Derived from the reference map by orthology, which does not show that the pathway is active here.
Only part of this genome's gene assignments is listed here.

## Reactions
  D-Glucose 1-phosphate <=> D-Glucose 6-phosphate (R08639, EC 5.4.2.2). Catalysed by phosphoglucomutase: pgm (MCL31_11500).
  1D-myo-Inositol 3-phosphate => myo-Inositol. 1D-myo-Inositol 3-phosphate + H2O <=> myo-Inositol + Orthophosphate (R01187, EC 3.1.3.25). Catalysed by myo-inositol-1(or 4)-monophosphatase: suhB (MCL31_03450).

This pathway is Streptomycin biosynthesis - Vibrio aestuarianus 08_114_4T3.
KEGG pathway vaes00521
Class: Metabolism > Biosynthesis of other secondary metabolites
